L-leucine biosynthesis in Pseudoduganella aquatica

Class: Amino-acid biosynthesis. Proteins placed by automatic annotation (unreviewed entries).

Sub-pathway: L-leucine from 3-methyl-2-oxobutanoate
Step 1 of 4: 2-isopropylmalate synthase (EC 2.3.3.13). Genes: leuA (GTP77_09735, A0A7X4HAF8), leuA (GTP77_20540, A0A7X4KMX4)
  3-methyl-2-oxobutanoate + acetyl-CoA + H2O = (2S)-2-isopropylmalate + CoA + H(+) [RHEA:21524]
Step 2 of 4: 3-isopropylmalate dehydratase (EC 4.2.1.33). Genes: leuC (GTP77_13485, A0A7X4HD10), leuD (GTP77_13475, A0A7X4HDS4)
  (2R,3S)-3-isopropylmalate = (2S)-2-isopropylmalate [RHEA:32287]
Step 3 of 4: 3-isopropylmalate dehydrogenase (EC 1.1.1.85). Genes: leuB (GTP77_13470, A0A7X4HCC5)
  (2R,3S)-3-isopropylmalate + NAD(+) = 4-methyl-2-oxopentanoate + CO2 + NADH [RHEA:32271]
